Organism: Amantichitinum ursilacus. Proteins placed by automatic annotation (unreviewed entries).

Sub-pathway: L-seryl-tRNA(Sec) from L-serine and tRNA(Sec)
Step 1 of 1: serine--tRNA ligase (EC 6.1.1.11). Genes: serS (WG78_18905, A0A0N0GLC3)
  tRNA(Sec) + L-serine + ATP = L-seryl-tRNA(Sec) + AMP + diphosphate + H(+) [RHEA:42580]
  tRNA(Ser) + L-serine + ATP = L-seryl-tRNA(Ser) + AMP + diphosphate + H(+) [RHEA:12292]

Pathway: selenocysteinyl-tRNA(Sec) biosynthesis (aminoacyl-trna biosynthesis) in Amantichitinum ursilacus.
